Organism: Microbacterium saccharophilum. Proteins placed by automatic annotation (unreviewed entries).

Other members. Genes: FVP74_06985 (A0A5C8I5T2)

Pathway: protein glycosylation (protein modification) in Microbacterium saccharophilum.
